Carbohydrate-active enzymes of one genome, by CAZy family (locus or protein name [GenBank protein]).
Glycoside Hydrolases (GH) in 72 proteins; GlycosylTransferases (GT) in 46 proteins; Polysaccharide Lyases (PL) in 1 proteins; Carbohydrate Esterases (CE) in 6 proteins; Auxiliary Activitys (AA) in 1 proteins; Carbohydrate-Binding Modules (CBM) in 14 proteins

GH1
  FYA22_17025 [QEI72773.1]
  FYA22_17555 [QEI72872.1]
  FYA22_17885 [QEI72934.1]
  FYA22_07275 [QEI70966.1]
  FYA22_00235 [QEI69684.1]
  FYA22_15755 [QEI72539.1]
GH2
  FYA22_15595 (EbgA) [QEI72509.1]
  FYA22_05170 [QEI70586.1]
GH3
  FYA22_14525 (BglX) [QEI72311.1]
  FYA22_09415 [QEI71369.1]
  FYA22_08755 (NagZ) [QEI71243.1]
GH4
  FYA22_09215 [QEI71331.1]
  FYA22_04915 [QEI70538.1]
  FYA22_00100 [QEI69660.1]
  FYA22_15950 [QEI72578.1]
GH5
  FYA22_02850 [QEI70155.1]
GH8
  FYA22_21035 (BcsZ) [QEI73892.1]
GH13
  FYA22_13545 (AmyA) [QEI72130.1]
  FYA22_21170 [QEI73535.1]
  FYA22_11805 [QEI71811.1]
  FYA22_17705 [QEI72902.1]
  FYA22_11110 (TreY) [QEI71681.1]
  FYA22_02560 (TreC) [QEI70107.1]
GH18
  FYA22_09025 [QEI71294.1]
GH18+CBM5+CBM5
  FYA22_07675 [QEI71045.1]
GH19+CBM73
  FYA22_07685 [QEI71047.1]
GH20
  FYA22_02580 [QEI70111.1]
GH23
  FYA22_18225 (MltC) [QEI73871.1]
  FYA22_16085 (MltF) [QEI72604.1]
  FYA22_03315 (SltY) [QEI70242.1]
  FYA22_12585 (EmtA) [QEI71957.1]
  FYA22_07680 (IagB) [QEI71046.1]
GH23+CBM50+CBM50
  FYA22_04375 (MltD) [QEI70439.1]
GH24
  FYA22_20965 (fragment) [QEI73504.1]
  FYA22_05435 [QEI70637.1]
GH28
  FYA22_11060 [QEI71673.1]
GH31
  FYA22_00530 (YicI) [QEI69739.1]
  FYA22_21865 [QEI73666.1]
  FYA22_08975 [QEI71284.1]
  FYA22_07300 [QEI70971.1]
GH32
  FYA22_11195 [QEI71697.1]
GH36
  FYA22_19220 [QEI73179.1]
  FYA22_21730 [QEI73639.1]
GH37
  FYA22_12570 [QEI71954.1]
  FYA22_20950 (TreF) [QEI73501.1]
GH38
  FYA22_06760 (MngB) [QEI70873.1]
  FYA22_02540 [QEI70103.1]
GH43
  FYA22_03855 [QEI70345.1]
GH43+CBM91
  FYA22_02660 [QEI70125.1]
GH63
  FYA22_15615 [QEI72513.1]
GH65
  FYA22_11770 [QEI71805.1]
GH73
  FYA22_08615 (FlgJ) [QEI71219.1]
  FYA22_21165 [QEI73534.1]
GH77
  FYA22_20480 (MalQ) [QEI73412.1]
GH88
  FYA22_18635 [QEI73067.1]
GH102
  FYA22_17425 (MltA) [QEI72849.1]
GH103
  FYA22_16945 (MltB) [QEI72758.1]
GH104
  FYA22_16440 [QEI73859.1]
GH105
  FYA22_13215 [QEI73834.1]
GH108
  FYA22_12425 (TssI) [QEI71926.1]
  FYA22_13060 [QEI72044.1]
GH127
  FYA22_21240 [QEI73549.1]
GH154
  FYA22_18645 [QEI73069.1]
GH186
  FYA22_08460 (MdoG) [QEI71189.1]
  FYA22_10780 [QEI71621.1]
GHnc
  FYA22_08700 (YceG) [QEI71235.1]
GT1
  FYA22_07255 [QEI70962.1]
GT2
  FYA22_00760 [QEI69782.1]
  FYA22_00715 [QEI69774.1]
  FYA22_20865 (ArnC) [QEI73890.1]
  FYA22_08465 (MdoH) [QEI71190.1]
  FYA22_18335 (PgaC) [QEI73014.1]
  FYA22_20790 [QEI73471.1]
  FYA22_00685 [QEI69768.1]
  FYA22_16740 [QEI72724.1]
  FYA22_14130 (WcaE) [QEI72235.1]
  FYA22_14150 (WcaA) [QEI72239.1]
  FYA22_00675 [QEI69766.1]
  FYA22_05760 [QEI70695.1]
GT4
  FYA22_14045 [QEI72219.1]
  FYA22_14025 [QEI72215.1]
  FYA22_14040 [QEI72218.1]
  FYA22_00695 [QEI69770.1]
  FYA22_14105 (WcaI) [QEI72231.1]
  FYA22_14075 (WcaL) [QEI72225.1]
  FYA22_00690 [QEI69769.1]
  FYA22_00755 [QEI69781.1]
  FYA22_14030 [QEI72216.1]
GT5
  FYA22_20520 (GlgA) [QEI73887.1]
GT9
  FYA22_00730 (RfaF) [QEI69777.1]
  FYA22_00725 (RfaC) [QEI69776.1]
  FYA22_00700 (RfaQ) [QEI69771.1]
GT17
  FYA22_10260 [QEI71525.1]
GT19
  FYA22_04225 (LpxB) [QEI70415.1]
GT20
  FYA22_13335 (OtsA) [QEI72094.1]
GT26
  FYA22_00880 (RffM) [QEI69805.1]
GT28
  FYA22_03755 (MurG) [QEI70326.1]
GT30
  FYA22_00680 [QEI69767.1]
GT35
  FYA22_20515 [QEI73419.1]
  FYA22_20485 (MalP) [QEI73413.1]
GT51
  FYA22_19545 (MtgA) [QEI73239.1]
  FYA22_04050 (MrcB) [QEI70380.1]
  FYA22_20390 (MrcA) [QEI73395.1]
  FYA22_15935 (PbpC) [QEI72575.1]
GT56
  FYA22_00870 [QEI69803.1]
GT83
  FYA22_20850 (ArnT) [QEI73483.1]
GT119
  FYA22_03750 (FtsW) [QEI70325.1]
  FYA22_06395 (MrdB) [QEI70813.1]
GT120
  FYA22_00875 (WzyE) [QEI69804.1]
GT121
  FYA22_00710 [QEI69773.1]
GTnc
  FYA22_14140 (WcaC) [QEI72237.1]
  FYA22_13040 [QEI72041.1]
PL22
  FYA22_17635 [QEI72888.1]
CE4+GH153
  FYA22_18330 (PgaB) [QEI73013.1]
CE8
  FYA22_06935 [QEI70901.1]
CE9
  FYA22_06555 (NagA) [QEI70837.1]
  FYA22_19195 (NagA) [QEI73174.1]
CE11
  FYA22_03785 (LpxC) [QEI70332.1]
CEnc
  FYA22_09220 (ChbG) [QEI71332.1]
AA10+CBM73
  FYA22_02585 (GbpA) [QEI70112.1]
CBM34+GH13
  FYA22_04785 (MalZ) [QEI70512.1]
CBM48+GH13
  FYA22_11105 (GlgX) [QEI71680.1]
  FYA22_11115 (TreZ) [QEI71682.1]
  FYA22_20530 (GlgX) [QEI73421.1]
CBM50
  FYA22_18630 (LysM) [QEI73066.1]
  FYA22_17170 (NlpD) [QEI72801.1]
  FYA22_17820 [QEI72922.1]
  FYA22_12920 (MepM) [QEI72020.1]
CBMnc+GH13
  FYA22_20535 (GlgB) [QEI73422.1]

This is Enterobacter hormaechei PG20180049.